Acetyl-CoA biosynthesis in Acinetobacter venetianus RAG-1 = CIP 110063

Class: Metabolic intermediate biosynthesis. Proteins placed by automatic annotation (unreviewed entries).

Sub-pathway: acetyl-CoA from acetate
Step 1 of 2: acetate kinase (EC 2.7.2.1). Genes: ackA (F959_00649, N8YND8)
  acetate + ATP = acetyl phosphate + ADP [RHEA:11352]
Step 2 of 2: phosphate acetyltransferase (EC 2.3.1.8). Genes: F959_00650 (N9A2S1)
  acetyl-CoA + phosphate = acetyl phosphate + CoA [RHEA:19521]
